A KEGG organism pathway
Organism: Infirmifilum uzonense (Prokaryotes > Archaea > Thermoproteota > Infirmifilum)
Projected from a reference pathway through KEGG orthologs, so not all of it need apply to this organism.

Reactions:
* Acetyl-CoA => Acetoacetyl-CoA. 2 Acetyl-CoA <=> CoA + Acetoacetyl-CoA (R00238, EC 2.3.1.9). Catalysed by acetyl-CoA C-acetyltransferase: MA03_05710.
* D-Ribulose 1,5-bisphosphate => 2-Phosphoglycolate + 3-Phospho-D-glycerate. D-Ribulose 1,5-bisphosphate + Oxygen <=> 3-Phospho-D-glycerate + 2-Phosphoglycolate (R03140, EC 4.1.1.39). Catalysed by ribulose-bisphosphate carboxylase large chain: MA03_03620.
* 2-Phosphoglycolate => Glycolate. 2-Phosphoglycolate + H2O <=> Glycolate + Orthophosphate (R01334, EC 3.1.3.18). Catalysed by phosphoglycolate phosphatase: MA03_03515.
* Glyoxylate + L-Glutamate => 2-Oxoglutarate + Glycine. Glycine + 2-Oxoglutarate <=> Glyoxylate + L-Glutamate (R00372, EC 2.6.1.-). Catalysed by glyoxylate aminotransferase: MA03_01330.
* Glyoxylate => Glycine. L-Alanine + Glyoxylate <=> Pyruvate + Glycine (R00369, EC 2.6.1.-). Catalysed by glyoxylate aminotransferase: MA03_01330.
* Hydroxypyruvate => D-Glycerate. D-Glycerate + NAD+ <=> Hydroxypyruvate + NADH + H+ (R01388, EC 1.1.1.26). Catalysed by glyoxylate reductase: MA03_05295.
* Formate <=> CO2. Formate + NAD+ <=> H+ + CO2 + NADH (R00519, EC 1.17.1.9). Catalysed by formate dehydrogenase major subunit: MA03_01660; formate dehydrogenase iron-sulfur subunit: MA03_01655; formate dehydrogenase subunit gamma: MA03_01650.
* Glycolate <=> Glyoxylate. Glycolate + NAD+ <=> Glyoxylate + NADH + H+ (R00717, EC 1.1.1.26). Catalysed by glyoxylate reductase: MA03_05295.
* D-Glycerate => 2-Phospho-D-glycerate. D-Glycerate + ATP <=> 2-Phospho-D-glycerate + ADP (R08572, EC 2.7.1.165). Catalysed by glycerate 2-kinase: MA03_00475.
* Acetate => Acetyl-CoA. ATP + Acetate + CoA <=> AMP + Diphosphate + Acetyl-CoA (R00235, EC 6.2.1.1). Catalysed by acetyl-CoA synthetase: MA03_05485.

The pathway described above: Glyoxylate and dicarboxylate metabolism - Infirmifilum uzonense
KEGG pathway thf00630
Class: Metabolism > Carbohydrate metabolism

Modules complete in this genome:
* Pentose bisphosphate pathway (nucleoside degradation), archaea, nucleoside/NMP => 3-PGA/glycerone phosphate (M00968)
